Organism: Musa acuminata
Source: MapMan bin assignment (PLAZA 5.0)

Genes assigned to this bin (2):
- Ma07_g12220
- Ma09_g27900

MapMan bin: Solute transport > carrier-mediated transport > VIT family > metal cation transporter (VIT)
Identifier: 24.2.12.1
Parent bin: Solute transport > carrier-mediated transport > VIT family
